L-isoleucine biosynthesis in Deinococcus puniceus

Class: Amino-acid biosynthesis. Proteins placed by automatic annotation (unreviewed entries).

Sub-pathway: 2-oxobutanoate from L-threonine
Step 1 of 1: threonine ammonia-lyase (EC 4.3.1.19). Genes: ilvA (SU48_04020, A0A172T7R1)
  L-threonine = 2-oxobutanoate + NH4(+) [RHEA:22108]

Sub-pathway: L-isoleucine from 2-oxobutanoate
Step 1 of 4: acetolactate synthase (EC 2.2.1.6). Genes: SU48_04795 (A0A172TCW3), SU48_04790 (A0A172TDA3)
  2 pyruvate + H(+) = (2S)-2-acetolactate + CO2 [RHEA:25249]
Step 2 of 4: ketol-acid reductoisomerase (NADP(+)) (EC 1.1.1.86); ketol-acid reductoisomerase [NAD(P)(+)] (EC 1.1.1.383). Genes: ilvC (SU48_04785, A0A172T8C0)
  (2R)-2,3-dihydroxy-3-methylbutanoate + NADP(+) = (2S)-2-acetolactate + NADPH + H(+) [RHEA:22068]
  (2R,3R)-2,3-dihydroxy-3-methylpentanoate + NADP(+) = (S)-2-ethyl-2-hydroxy-3-oxobutanoate + NADPH + H(+) [RHEA:13493]
Step 3 of 4: dihydroxy-acid dehydratase (EC 4.2.1.9). Genes: ilvD (SU48_06730, A0A172T9M8)
  (2R)-2,3-dihydroxy-3-methylbutanoate = 3-methyl-2-oxobutanoate + H2O [RHEA:24809]
  (2R,3R)-2,3-dihydroxy-3-methylpentanoate = (S)-3-methyl-2-oxopentanoate + H2O [RHEA:27694]
